Beta-ketoadipate pathway in Epidermidibacterium keratini

Class: Aromatic compound metabolism. Proteins placed by automatic annotation (unreviewed entries).

Sub-pathway: 5-oxo-4,5-dihydro-2-furylacetate from catechol
Step 3 of 3: muconolactone Delta-isomerase (EC 5.3.3.4). Genes: catC (EK0264_17545, A0A7L4YSZ6)
  (S)-muconolactone = (4,5-dihydro-5-oxofuran-2-yl)-acetate [RHEA:12348]
